Organism: Coccomyxa subellipsoidea C-169. Proteins placed by automatic annotation (unreviewed entries).

Sub-pathway: L-threonine from L-aspartate
Step 1 of 5: aspartate kinase (EC 2.7.2.4). Genes: COCSUDRAFT_61091 (I0Z626)
  L-aspartate + ATP = 4-phospho-L-aspartate + ADP [RHEA:23776]
Step 1 of 5: aspartate kinase (EC 2.7.2.4); homoserine dehydrogenase (EC 1.1.1.3). Genes: COCSUDRAFT_44479 (I0YMK4), COCSUDRAFT_25707 (I0YMS1)
  L-aspartate + ATP = 4-phospho-L-aspartate + ADP [RHEA:23776]
  L-homoserine + NADP(+) = L-aspartate 4-semialdehyde + NADPH + H(+) [RHEA:15761]
Step 2 of 5: aspartate-semialdehyde dehydrogenase (EC 1.2.1.11). Genes: COCSUDRAFT_29060 (I0YXA4)
  L-aspartate 4-semialdehyde + phosphate + NADP(+) = 4-phospho-L-aspartate + NADPH + H(+) [RHEA:24284]
Step 4 of 5: homoserine kinase (EC 2.7.1.39). Genes: COCSUDRAFT_11972 (I0Z8N5)
  L-homoserine + ATP = O-phospho-L-homoserine + ADP + H(+) [RHEA:13985]

Pathway: L-threonine biosynthesis (amino-acid biosynthesis) in Coccomyxa subellipsoidea C-169.
